A KEGG organism pathway
Organism: Candidatus Blochmanniella pennsylvanica (Prokaryotes > Bacteria > Enterobacteria > Blochmanniella)
Projected from a reference pathway through KEGG orthologs, so not all of it need apply to this organism.

## Genes
ygdP (BPEN_272): nucleotide hydrolase [K08311; EC 3.6.1.-]
rne (BPEN_422): ribonuclease E [K08300; EC 3.1.26.12]
eno (BPEN_162): enolase [K01689; EC 4.2.1.11]
pnp (BPEN_112): polynucleotide phosphorylase [K00962; EC 2.7.7.8]
deaD (BPEN_113): cold-shock DeaD box ATP-dependent RNA helicase [K05592; EC 5.6.2.7]
rho (BPEN_607): transcription termination factor Rho [K03628]
pfkA (BPEN_624): 6-phosphofructokinase [K00850; EC 2.7.1.11]
dnaK (BPEN_118): DnaK [K04043]
groEL (BPEN_073): GroEL [K04077; EC 5.6.1.7]
hfq (BPEN_082): host factor I [K03666]

This pathway is RNA degradation - Candidatus Blochmanniella pennsylvanica.
KEGG pathway bpn03018
Class: Genetic Information Processing > Folding, sorting and degradation
